A KEGG organism pathway
Organism: Guillardia theta (Eukaryotes > Protists > other Eukaryota > Cryptomonads)
Derived from the reference map by orthology, which does not show that the pathway is active here.

Genes
  GUITHDRAFT_78986: hypothetical protein [K00640; EC 2.3.1.30]

This pathway is Exopolysaccharide biosynthesis - Guillardia theta.
KEGG pathway gtt00543
Class: Metabolism > Glycan biosynthesis and metabolism

Extracellular polysaccharides or exopolysaccharides (EPS) are diverse macromolecules synthesized by microorganisms and secreted into the surrounding environment. Major parts of biofilms for bacterial communities are formed by exopolysaccharides, such as colonic acid, alginate, Psl polysaccharide, poly-N-acetyl-glucosamine and vibrio polysaccharide. Other examples of EPSs include amylovoran and stewartan in plant-pathogenic bacteria, as well as industrially used xanthan.
